Galactose metabolism in Rubrobacter radiotolerans

Class: Carbohydrate metabolism. Proteins placed by automatic annotation (unreviewed entries).

Member: UDP-glucose--hexose-1-phosphate uridylyltransferase (EC 2.7.7.12). Genes: RradSPS_1820 (A0A023X449)
  alpha-D-galactose 1-phosphate + UDP-alpha-D-glucose = alpha-D-glucose 1-phosphate + UDP-alpha-D-galactose [RHEA:13989]
Member: UDP-glucose 4-epimerase (EC 5.1.3.2). Genes: RradSPS_1819 (A0A023X3S0)
  UDP-alpha-D-glucose = UDP-alpha-D-galactose [RHEA:22168]
